Organism: Castellaniella defragrans 65Phen, genome GCF_000612685.1 (Betaproteobacteria); 7 of 9 orthologous groups of one pathway present.

- FolE2, GTP cyclohydrolase II (COG1469; EC 3.5.4.16): BN940_RS04080 (WP_043680436.1, 273 aa), BN940_RS07555 (WP_043681710.1, 273 aa), BN940_RS12170 (WP_043683426.1, 270 aa)
  GTP + H2O = 7,8-dihydroneopterin 3'-triphosphate + formate + H(+)
- NIF3, GTP cyclohydrolase II (COG0327; EC 3.5.4.16): BN940_RS01735 (WP_043679496.1, 259 aa)
  GTP + H2O = 7,8-dihydroneopterin 3'-triphosphate + formate + H(+)
- FolB, Dihydroneopterin aldolase (COG1539; EC 4.1.2.25): BN940_RS16880 (WP_276807765.1, 131 aa)
  7,8-dihydroneopterin = 6-hydroxymethyl-7,8-dihydropterin + glycolaldehyde
- FolK, 7,8-dihydro-6-hydroxymethylpterin-pyrophosphokinase (COG0801; EC 2.7.6.3): BN940_RS14630 (WP_052355915.1, 168 aa)
  6-hydroxymethyl-7,8-dihydropterin + ATP = (7,8-dihydropterin-6-yl)methyl diphosphate + AMP + H(+)
- FolP, Dihydropteroate synthase (COG0294; EC 2.5.1.15): BN940_RS04290 (WP_043680529.1, 279 aa)
  (7,8-dihydropterin-6-yl)methyl diphosphate + 4-aminobenzoate = 7,8-dihydropteroate + diphosphate
- FolC, Folylpolyglutamate synthase/Dihydrofolate synthase (COG0285; EC 6.3.2.12;EC 6.3.2.17): BN940_RS09475 (WP_043682471.1, 470 aa)
  7,8-dihydropteroate + L-glutamate + ATP = 7,8-dihydrofolate + ADP + phosphate + H(+); (6S)-5,6,7,8-tetrahydrofolyl-(gamma-L-Glu)(n) + L-glutamate + ATP = (6S)-5,6,7,8-tetrahydrofolyl-(gamma-L-Glu)(n+1) + ADP + phosphate + H(+)
- FolA, Dihydrofolate reductase (COG0262; EC 1.5.1.3): BN940_RS14660 (WP_043684180.1, 169 aa)
  (6S)-5,6,7,8-tetrahydrofolate + NADP(+) = 7,8-dihydrofolate + NADPH + H(+)
Not found in this genome: FolE (COG0302), PhoA (COG1785)

Pathway or system: Folate biosynthesis.
